One subsystem of AGORA2 Roseburia faecis ERR1022321, a genome-scale metabolic model of Roseburia faecis ERR1022321, version 2.01: 23 reactions and 16 genes.

reaction | equation | compartment | EC | gene rule | PMID
(R)-2,3-Dihydroxy-3-methylpentanoate:NADP+ oxidoreductase | (R)-2,3-Dihydroxy-3-methylpentanoate + Nicotinamide adenine dinucleotide phosphate <=> (R)-3-Hydroxy-3-methyl-2-oxopentanoate + proton + Nicotinamide adenine dinucleotide phosphate - reduced | cytosol | 1.1.1.86 | ERR1022321.contigs.RAST.CDS.3085 | -
(S)-2-Aceto-2-hydroxybutanoate isomerase | (S)-2-Aceto-2-hydroxybutanoate <=> (R)-3-Hydroxy-3-methyl-2-oxopentanoate | cytosol | 1.1.1.86, 5.4.99.3 | ERR1022321.contigs.RAST.CDS.3085 | -
acyl-CoA dehydrogenase (Isobutiryl-CoA) | 2 isobutyryl-CoA(4-) + O2 => 2 2-Methylprop-2-enoyl-CoA + 2 Water | cytosol | 1.3.8.1 | ERR1022321.contigs.RAST.CDS.3622 | -
dihydroxy-acid dehydratase (2,3-dihydroxy-3-methylbutanoate) | (R)-2,3-Dihydroxy-3-methylbutanoate => 3-methyl-2-oxobutanoate + Water | cytosol | 4.2.1.9 | ERR1022321.contigs.RAST.CDS.2961 | -
3-methyl-2-oxobutanoate synthase | 3-Carboxy-3-hydroxy-4-methylpentanoate + Coenzyme A + proton <=> 3-methyl-2-oxobutanoate + Acetyl-CoA + Water | cytosol | 2.3.3.13, 4.1.3.12 | ERR1022321.contigs.RAST.CDS.2978 or ERR1022321.contigs.RAST.CDS.2860 or ERR1022321.contigs.RAST.CDS.1588 | -
Valine Transaminase | 2-Oxoglutarate + L-valine <=> 3-methyl-2-oxobutanoate + L-glutamate | cytosol | 2.6.1.42, 2.6.1.6 | ERR1022321.contigs.RAST.CDS.1261 | -
Isoleucine Transaminase | 2-Oxoglutarate + L-isoleucine <=> 3-methyl-2-oxopentanoate + L-glutamate | cytosol | 2.6.1.42 | ERR1022321.contigs.RAST.CDS.1261 | -
2-oxoisovalerate dehydrogenase (acylating; 3-methyl-2-oxopentanoate) | 3-methyl-2-oxopentanoate + Coenzyme A + Nicotinamide adenine dinucleotide => 2-methylbutanoyl-CoA(4-) + Carbon dioxide + Nicotinamide adenine dinucleotide - reduced | cytosol | 1.2.1.25 | - | -
(S)-2-methylbutanoyl-CoA:oxygen 2,3-oxidoreductase | 2 2-methylbutanoyl-CoA(4-) + O2 => 2 2-methylcrotonoyl-CoA(4-) + 2 Water | cytosol | 1.3.8.1 | ERR1022321.contigs.RAST.CDS.3622 | -
Leucine Transaminase | 2-Oxoglutarate + L-leucine <=> 4-methyl-2-oxopentanoate + L-glutamate | cytosol | 2.6.1.42, 2.6.1.6, 2.6.1.67 | ERR1022321.contigs.RAST.CDS.1261 | -
2-oxoisovalerate dehydrogenase (acylating; 4-methyl-2-oxopentaoate) | 4-methyl-2-oxopentanoate + Coenzyme A + Nicotinamide adenine dinucleotide <=> Carbon dioxide + Isovaleryl-CoA + Nicotinamide adenine dinucleotide - reduced | cytosol | 1.2.1.25 | - | -
Dihydroxy-acid dehydratase (2,3-dihydroxy-3-methylpentanoate) | (R)-2,3-Dihydroxy-3-methylpentanoate => 3-methyl-2-oxopentanoate + Water | cytosol | 4.2.1.9 | ERR1022321.contigs.RAST.CDS.2961 | -
3 hydroxyisobutyrate dehydrogenase | 3-hydroxy-2-methylpropanoate + Nicotinamide adenine dinucleotide => 2-methyl-3-oxopropanoate + proton + Nicotinamide adenine dinucleotide - reduced | cytosol | 1.1.1.31 | ERR1022321.contigs.RAST.CDS.3621 | -
3-isopropylmalate dehydrogenase (EC 1.1.1.85) | 3-Carboxy-2-hydroxy-4-methylpentanoate + Nicotinamide adenine dinucleotide <=> 3-Carboxy-4-methyl-2-oxopentanoate + proton + Nicotinamide adenine dinucleotide - reduced | cytosol | 1.1.1.85 | ERR1022321.contigs.RAST.CDS.2962 | -
3-isopropylmalate dehydratase | 3-Carboxy-2-hydroxy-4-methylpentanoate <=> 2-Isopropylmaleate + Water | cytosol | 4.2.1.33 | ERR1022321.contigs.RAST.CDS.3092 or ERR1022321.contigs.RAST.CDS.3091 or (ERR1022321.contigs.RAST.CDS.3092 and ERR1022321.contigs.RAST.CDS.3091) | -
2-isopropylmalate hydratase | 2-Isopropylmaleate + Water <=> 3-Carboxy-3-hydroxy-4-methylpentanoate | cytosol | 4.2.1.33 | ERR1022321.contigs.RAST.CDS.3092 or ERR1022321.contigs.RAST.CDS.3091 or (ERR1022321.contigs.RAST.CDS.3091 and ERR1022321.contigs.RAST.CDS.3092) | -
ketol-acid reductoisomerase (2,3-dihydroxy-3-methylbutanoate) | (R)-2,3-Dihydroxy-3-methylbutanoate + Nicotinamide adenine dinucleotide phosphate <=> (S)-2-Acetolactate + proton + Nicotinamide adenine dinucleotide phosphate - reduced | cytosol | 1.1.1.86 | ERR1022321.contigs.RAST.CDS.3085 | -
2-Acetolactate pyruvate-lyase (carboxylating) | (S)-2-Acetolactate + Thiamine diphosphate <=> Hydroxy ethyl Thiamin diphosphate + Pyruvate | cytosol | 2.2.1.6 | (ERR1022321.contigs.RAST.CDS.3084 or ERR1022321.contigs.RAST.CDS.2834) and (ERR1022321.contigs.RAST.CDS.2833 or ERR1022321.contigs.RAST.CDS.2960) | -
(S)-2-Aceto-2-hydroxybutanoate pyruvate-lyase (carboxylating) | 2-Oxobutanoate + Hydroxy ethyl Thiamin diphosphate <=> (S)-2-Aceto-2-hydroxybutanoate + Thiamine diphosphate | cytosol | 2.2.1.6 | (ERR1022321.contigs.RAST.CDS.3084 or ERR1022321.contigs.RAST.CDS.2834) and (ERR1022321.contigs.RAST.CDS.2833 or ERR1022321.contigs.RAST.CDS.2960) | -
pyruvatethiamin diphosphate acetaldehydetransferase | proton + Pyruvate + Thiamine diphosphate => Carbon dioxide + Hydroxy ethyl Thiamin diphosphate | cytosol | 2.2.1.6 | (ERR1022321.contigs.RAST.CDS.2834 or ERR1022321.contigs.RAST.CDS.3084) and (ERR1022321.contigs.RAST.CDS.2960 or ERR1022321.contigs.RAST.CDS.2833) | -
(S)-2-Acetolactate isomerase | (S)-2-Acetolactate <=> 2-Oxo-3-hydroxyisovalerate | cytosol | 5.4.99.3, 1.1.1.86 | ERR1022321.contigs.RAST.CDS.3085 | -
ketol-acid reductoisomerase (2,3-dihydroxy-3-methylbutanoate) | (R)-2,3-Dihydroxy-3-methylbutanoate + Nicotinamide adenine dinucleotide phosphate <=> 2-Oxo-3-hydroxyisovalerate + proton + Nicotinamide adenine dinucleotide phosphate - reduced | cytosol | 1.1.1.86 | ERR1022321.contigs.RAST.CDS.3085 | -
2-Methylacetyl-CoA thiolase | 2-methylacetoacetyl-CoA(4-) + Coenzyme A => Acetyl-CoA + Propanoyl-CoA | cytosol | 2.3.1.16 | ERR1022321.contigs.RAST.CDS.3620 | -

Genes: ERR1022321.contigs.RAST.CDS.3085, ERR1022321.contigs.RAST.CDS.2978, ERR1022321.contigs.RAST.CDS.2860, ERR1022321.contigs.RAST.CDS.1588, ERR1022321.contigs.RAST.CDS.3084, ERR1022321.contigs.RAST.CDS.2834, ERR1022321.contigs.RAST.CDS.2833, ERR1022321.contigs.RAST.CDS.2960, ERR1022321.contigs.RAST.CDS.3622, ERR1022321.contigs.RAST.CDS.2961, ERR1022321.contigs.RAST.CDS.3621, ERR1022321.contigs.RAST.CDS.1261, ERR1022321.contigs.RAST.CDS.2962, ERR1022321.contigs.RAST.CDS.3092, ERR1022321.contigs.RAST.CDS.3091, ERR1022321.contigs.RAST.CDS.3620

Subsystem: Valine, leucine, and isoleucine metabolism